# Pantothenate and CoA biosynthesis - Rubinisphaera brasiliensis
KEGG pathway pbs00770
Organism: Rubinisphaera brasiliensis (Prokaryotes > Bacteria > Planctomycetota > Rubinisphaera)
The steps and any description are KEGG's general ones. This genome's genes are matched to them by orthology.
Class: Metabolism > Metabolism of cofactors and vitamins

## Coenzyme A biosynthesis, pantothenate => CoA (module M00120, complete in this genome)
(1) Pantothenate => D-4'-Phosphopantothenate. ATP + Pantothenate <=> ADP + D-4'-Phosphopantothenate (R03018, EC 2.7.1.33). Catalysed by type III pantothenate kinase: Plabr_1941.
(2) D-4'-Phosphopantothenate => (R)-4'-Phosphopantothenoyl-L-cysteine. CTP + D-4'-Phosphopantothenate + L-Cysteine <=> CMP + Diphosphate + (R)-4'-Phosphopantothenoyl-L-cysteine (R04231, EC 6.3.2.5). Catalysed by phosphopantothenoylcysteine decarboxylase / phosphopantothenate---cysteine ligase: Plabr_2824.
(3) (R)-4'-Phosphopantothenoyl-L-cysteine => Pantetheine 4'-phosphate. (R)-4'-Phosphopantothenoyl-L-cysteine <=> Pantetheine 4'-phosphate + CO2 (R03269, EC 4.1.1.36). Catalysed by phosphopantothenoylcysteine decarboxylase / phosphopantothenate---cysteine ligase: Plabr_2824.
(4) Pantetheine 4'-phosphate <=> Dephospho-CoA. ATP + Pantetheine 4'-phosphate <=> Diphosphate + Dephospho-CoA (R03035, EC 2.7.7.3). Catalysed by pantetheine-phosphate adenylyltransferase: Plabr_1645.
(5) Dephospho-CoA => CoA. ATP + Dephospho-CoA <=> ADP + CoA (R00130, EC 2.7.1.24). Catalysed by dephospho-CoA kinase: Plabr_0758.

## Pantothenate biosynthesis, valine/L-aspartate => pantothenate (module M00119, partly present)
(1) L-Valine <=> 3-Methyl-2-oxobutanoic acid. L-Valine + 2-Oxoglutarate <=> 3-Methyl-2-oxobutanoic acid + L-Glutamate (R01214, EC 2.6.1.42). Catalysed by branched-chain amino acid aminotransferase: Plabr_2136, Plabr_3516.
(2) 3-Methyl-2-oxobutanoic acid => 2-Dehydropantoate. 5,10-Methylenetetrahydrofolate + 3-Methyl-2-oxobutanoic acid + H2O <=> Tetrahydrofolate + 2-Dehydropantoate (R01226, EC 2.1.2.11). Catalysed by 3-methyl-2-oxobutanoate hydroxymethyltransferase: Plabr_2137.
(3) 2-Dehydropantoate <=> (R)-Pantoate. Reaction R02472. No gene is listed for this step.
(4) New starting compound: L-Aspartate => beta-Alanine. Reaction R00489. No gene is listed for this step.
(5) (R)-Pantoate + beta-Alanine => Pantothenate. ATP + (R)-Pantoate + beta-Alanine <=> AMP + Diphosphate + Pantothenate (R02473, EC 6.3.2.1). Catalysed by pantoate--beta-alanine ligase: Plabr_4090.

## Further reactions
* 3-Aminopropanal => beta-Alanine. 3-Aminopropanal + NAD+ + H2O <=> beta-Alanine + NADH + H+ (R00904, EC 1.2.1.3). Catalysed by aldehyde dehydrogenase (NAD+): Plabr_2163.
* Pantetheine 4'-phosphate <=> Dephospho-CoA. Dephospho-CoA + H2O <=> Pantetheine 4'-phosphate + AMP (R03036, EC 3.6.1.9). Catalysed by nucleoside triphosphate diphosphatase: Plabr_2297.
* CoA + Apo-[acyl-carrier protein] => Acyl-carrier protein + Adenosine 3',5'-bisphosphate. CoA + Apo-[acyl-carrier protein] <=> Adenosine 3',5'-bisphosphate + Acyl-carrier protein (R01625, EC 2.7.8.7). Catalysed by holo-[acyl-carrier protein] synthase: Plabr_3438.
* Pyruvate => (S)-2-Acetolactate. (S)-2-Acetolactate + CO2 <=> 2 Pyruvate (R00226, EC 2.2.1.6). Catalysed by acetolactate synthase I/II/III large subunit: Plabr_2340; acetolactate synthase I/III small subunit: Plabr_3489.
* (S)-2-Acetolactate => (R)-2,3-Dihydroxy-3-methylbutanoate. (R)-2,3-Dihydroxy-3-methylbutanoate + NADP+ <=> (S)-2-Acetolactate + NADPH + H+ (R04439, EC 1.1.1.86). Catalysed by ketol-acid reductoisomerase: Plabr_3490.
* (R)-2,3-Dihydroxy-3-methylbutanoate => 3-Methyl-2-oxobutanoic acid. (R)-2,3-Dihydroxy-3-methylbutanoate <=> 3-Methyl-2-oxobutanoic acid + H2O (R04441, EC 4.2.1.9). Catalysed by dihydroxy-acid dehydratase: Plabr_0019, Plabr_3496.
* Pantetheine => Pantetheine 4'-phosphate. ATP + Pantetheine <=> ADP + Pantetheine 4'-phosphate (R02971, EC 2.7.1.33). Catalysed by type III pantothenate kinase: Plabr_1941.
* N-((R)-Pantothenoyl)-L-cysteine => (R)-4'-Phosphopantothenoyl-L-cysteine. ATP + N-((R)-Pantothenoyl)-L-cysteine <=> ADP + (R)-4'-Phosphopantothenoyl-L-cysteine (R04391, EC 2.7.1.33). Catalysed by type III pantothenate kinase: Plabr_1941.

## Modules complete in this genome
* Valine/isoleucine biosynthesis, pyruvate => valine / 2-oxobutanoate => isoleucine (M00019)
* Coenzyme A biosynthesis, pantothenate => CoA (M00120)
